Organism: Homo sapiens
Evidence: text mining, prediction, high-throughput screens or automatic expansion of pathway diagrams; not curated as such by hand

Text-mined or predicted regulation:
Transcription factors without a cited paper, each regulates transcription of [this gene product]: CTCF, ESR1, FOXA1, HNF4A, TFAP2C [PAZAR, DoRothEA confidence D]; ZNF740 [ReMap, DoRothEA confidence D]

Target: REM2
Identifier: Q8IYK8
Protein name: GTP-binding protein REM 2